LPS core biosynthesis in Tianweitania sediminis

Class: Bacterial outer membrane biogenesis. Proteins placed by automatic annotation (unreviewed entries).

Member: lipid IVA 3-deoxy-D-manno-octulosonic acid transferase (EC 2.4.99.12). Genes: waaA (J5Y06_08230, A0A8J7R070)
  lipid IVA (E. coli) + CMP-3-deoxy-beta-D-manno-octulosonate = alpha-Kdo-(2->6)-lipid IVA (E. coli) + CMP + H(+) [RHEA:28066]
